MapMan bin: Protein translocation > nucleus > nucleocytoplasmic transport > nuclear pore complex (NPC) > central subcomplex
Species: Trochodendron aralioides
Database: MapMan bin assignment (PLAZA 5.0)
Identifier: 23.5.1.1.6
Parent bin: Protein translocation > nucleus > nucleocytoplasmic transport > nuclear pore complex (NPC)
Child terms with annotated genes: Protein translocation > nucleus > nucleocytoplasmic transport > nuclear pore complex (NPC) > central subcomplex > nucleoporin (NUP98) (2); Protein translocation > nucleus > nucleocytoplasmic transport > nuclear pore complex (NPC) > central subcomplex > nucleoporin (NUP62) (1); Protein translocation > nucleus > nucleocytoplasmic transport > nuclear pore complex (NPC) > central subcomplex > nucleoporin (NUP58) (2); Protein translocation > nucleus > nucleocytoplasmic transport > nuclear pore complex (NPC) > central subcomplex > nucleoporin (NUP54) (1); Protein translocation > nucleus > nucleocytoplasmic transport > nuclear pore complex (NPC) > central subcomplex > nucleoporin (NUP35) (4)

Protein translocation > nucleus > nucleocytoplasmic transport > nuclear pore complex (NPC) > central subcomplex > nucleoporin (NUP98) (2):
- TAR365G0293
- TAR636G3048

Protein translocation > nucleus > nucleocytoplasmic transport > nuclear pore complex (NPC) > central subcomplex > nucleoporin (NUP62) (1):
TAR375G0515

Protein translocation > nucleus > nucleocytoplasmic transport > nuclear pore complex (NPC) > central subcomplex > nucleoporin (NUP58) (2):
- TAR381G0420
- TAR625G1062

Protein translocation > nucleus > nucleocytoplasmic transport > nuclear pore complex (NPC) > central subcomplex > nucleoporin (NUP54) (1):
- TAR622G0739

Protein translocation > nucleus > nucleocytoplasmic transport > nuclear pore complex (NPC) > central subcomplex > nucleoporin (NUP35) (4):
- TAR624G0319
- TAR624G1091
- TAR636G0039
- TAR624G1397
